Pentose phosphate pathway - Gordonia jinghuaiqii
KEGG pathway gji00030
Organism: Gordonia jinghuaiqii (Prokaryotes > Bacteria > Actinomycetota > Gordonia)
Derived from the reference map by orthology, which does not show that the pathway is active here.
Class: Metabolism > Carbohydrate metabolism

The pentose phosphate pathway is a process of glucose turnover that produces NADPH as reducing equivalents and pentoses as essential parts of nucleotides. There are two different phases in the pathway. One is irreversible oxidative phase in which glucose-6P is converted to ribulose-5P by oxidative decarboxylation, and NADPH is generated. The other is reversible non-oxidative phase in which phosphorylated sugars are interconverted to generate xylulose-5P, ribulose-5P, and ribose-5P. Phosphoribosyl pyrophosphate (PRPP) formed from ribose-5P is an activated compound used in the biosynthesis of histidine and purine/pyrimidine nucleotides. This pathway map also shows the Entner-Doudoroff pathway where 6-P-gluconate is dehydrated and then cleaved into pyruvate and glyceraldehyde-3P.

Pentose phosphate pathway (Pentose phosphate cycle) (module M00004, complete in this genome):
1. beta-D-Glucose 6-phosphate => D-Glucono-1,5-lactone 6-phosphate. beta-D-Glucose 6-phosphate + NADP+ <=> D-Glucono-1,5-lactone 6-phosphate + NADPH + H+ (R02736, EC 1.1.1.363, 1.1.1.49). Catalysed by glucose-6-phosphate 1-dehydrogenase: H1R19_11450. Alternatively: beta-D-Glucose 6-phosphate + NAD+ <=> D-Glucono-1,5-lactone 6-phosphate + NADH + H+ (R10907, EC 1.1.1.363). Catalysed by glucose-6-phosphate 1-dehydrogenase: H1R19_11450.
2. D-Glucono-1,5-lactone 6-phosphate => 6-Phospho-D-gluconate. D-Glucono-1,5-lactone 6-phosphate + H2O <=> 6-Phospho-D-gluconate (R02035, EC 3.1.1.31). Catalysed by 6-phosphogluconolactonase: pgl (H1R19_11440).
3. 6-Phospho-D-gluconate => D-Ribulose 5-phosphate. 6-Phospho-D-gluconate + NADP+ <=> D-Ribulose 5-phosphate + CO2 + NADPH + H+ (R01528, EC 1.1.1.44). Catalysed by 6-phosphogluconate dehydrogenase: gndA (H1R19_13250). Alternatively: 6-Phospho-D-gluconate + NAD+ <=> D-Ribulose 5-phosphate + CO2 + NADH + H+ (R10221, EC 1.1.1.343). Catalysed by 6-phosphogluconate dehydrogenase: gndA.
4. D-Ribulose 5-phosphate <=> D-Xylulose 5-phosphate (R01529, EC 5.1.3.1). Catalysed by ribulose-phosphate 3-epimerase: rpe (H1R19_11365).
5. From the product of step 3: D-Ribulose 5-phosphate <=> D-Ribose 5-phosphate. D-Ribose 5-phosphate <=> D-Ribulose 5-phosphate (R01056, EC 5.3.1.6). Catalysed by ribose 5-phosphate isomerase B: H1R19_09795.
6. D-Ribose 5-phosphate + D-Xylulose 5-phosphate <=> Sedoheptulose 7-phosphate + D-Glyceraldehyde 3-phosphate. Sedoheptulose 7-phosphate + D-Glyceraldehyde 3-phosphate <=> D-Ribose 5-phosphate + D-Xylulose 5-phosphate (R01641, EC 2.2.1.1). Catalysed by transketolase: H1R19_11460.
7. Sedoheptulose 7-phosphate + D-Glyceraldehyde 3-phosphate <=> D-Erythrose 4-phosphate + D-Fructose 6-phosphate (R08575, EC 2.2.1.2). Catalysed by transaldolase: tal (H1R19_11455).
8. D-Erythrose 4-phosphate + D-Xylulose 5-phosphate <=> D-Fructose 6-phosphate + D-Glyceraldehyde 3-phosphate. D-Fructose 6-phosphate + D-Glyceraldehyde 3-phosphate <=> D-Erythrose 4-phosphate + D-Xylulose 5-phosphate (R01067, EC 2.2.1.1). Catalysed by transketolase: H1R19_11460.
9. D-Fructose 6-phosphate <=> alpha-D-Glucose 6-phosphate. alpha-D-Glucose 6-phosphate <=> D-Fructose 6-phosphate (R13199, EC 5.3.1.9). Catalysed by glucose-6-phosphate isomerase: pgi (H1R19_06545).
10. alpha-D-Glucose 6-phosphate <=> beta-D-Glucose 6-phosphate (R02739, EC 5.3.1.9). Catalysed by glucose-6-phosphate isomerase: pgi.

Formaldehyde assimilation, ribulose monophosphate pathway (module M00345, partly present):
1. D-Ribulose 5-phosphate + Formaldehyde <=> D-arabino-Hex-3-ulose 6-phosphate. Reaction R05338. No gene is listed for this step.
2. D-arabino-Hex-3-ulose 6-phosphate <=> D-Fructose 6-phosphate. Reaction R05339. No gene is listed for this step.
3. D-Fructose 6-phosphate => D-Fructose 1,6-bisphosphate. ATP + D-Fructose 6-phosphate <=> ADP + D-Fructose 1,6-bisphosphate (R00756, EC 2.7.1.11). Catalysed by ATP-dependent phosphofructokinase / diphosphate-dependent phosphofructokinase: H1R19_15730.
4. D-Fructose 1,6-bisphosphate <=> D-Glyceraldehyde 3-phosphate. D-Fructose 1,6-bisphosphate <=> Glycerone phosphate + D-Glyceraldehyde 3-phosphate (R01068, EC 4.1.2.13). Catalysed by fructose-bisphosphate aldolase, class II: fbaA (H1R19_19345).

Further reactions:
- D-Ribose 5-phosphate <=> 5-Phospho-alpha-D-ribose 1-diphosphate. ATP + D-Ribose 5-phosphate <=> AMP + 5-Phospho-alpha-D-ribose 1-diphosphate (R01049, EC 2.7.6.1). Catalysed by ribose-phosphate pyrophosphokinase: H1R19_00430, H1R19_07515, H1R19_20270.
- D-Fructose 6-phosphate <=> D-Fructose 1,6-bisphosphate. Diphosphate + D-Fructose 6-phosphate <=> Orthophosphate + D-Fructose 1,6-bisphosphate (R00764, EC 2.7.1.90). Catalysed by ATP-dependent phosphofructokinase / diphosphate-dependent phosphofructokinase: H1R19_15730.
- D-Fructose 1,6-bisphosphate => D-Fructose 6-phosphate. D-Fructose 1,6-bisphosphate + H2O <=> D-Fructose 6-phosphate + Orthophosphate (R00762, EC 3.1.3.11). Catalysed by fructose-1,6-bisphosphatase II: glpX (H1R19_08055).
- alpha-D-Glucose 6-phosphate <=> beta-D-Fructose 6-phosphate (R02740, EC 5.3.1.9). Catalysed by glucose-6-phosphate isomerase: pgi.
- D-Gluconic acid => 6-Phospho-D-gluconate. ATP + D-Gluconic acid <=> ADP + 6-Phospho-D-gluconate (R01737, EC 2.7.1.12). Catalysed by gluconokinase: H1R19_02075.
- D-Ribose <=> D-Ribose 5-phosphate. ATP + D-Ribose <=> ADP + D-Ribose 5-phosphate (R01051, EC 2.7.1.15). Catalysed by ribokinase: H1R19_00380, H1R19_20280.
- alpha-D-Ribose 1-phosphate <=> D-Ribose 5-phosphate (R01057, EC 5.4.2.2). Catalysed by phosphoglucomutase: H1R19_16615.
- 2-Deoxy-D-ribose 5-phosphate <=> D-Glyceraldehyde 3-phosphate. 2-Deoxy-D-ribose 5-phosphate <=> D-Glyceraldehyde 3-phosphate + Acetaldehyde (R01066, EC 4.1.2.4). Catalysed by deoxyribose-phosphate aldolase: H1R19_03390.
- Deoxyribose <=> 2-Deoxy-D-ribose 5-phosphate. 2-Deoxy-D-ribose 5-phosphate + ADP <=> Deoxyribose + ATP (R02750, EC 2.7.1.15). Catalysed by ribokinase: H1R19_00380, H1R19_20280.
- D-Ribose 1,5-bisphosphate => 5-Phospho-alpha-D-ribose 1-diphosphate. D-Ribose 1,5-bisphosphate + ATP <=> 5-Phospho-alpha-D-ribose 1-diphosphate + ADP (R06836, EC 2.7.4.23). Catalysed by ribose 1,5-bisphosphokinase: phnN (H1R19_14065).

Modules complete in this genome:
- Pentose phosphate pathway (Pentose phosphate cycle) (M00004)
- PRPP biosynthesis, ribose-5P => PRPP (M00005)
- Pentose phosphate pathway, oxidative phase, glucose-6P => ribulose-5P (M00006)
- Pentose phosphate pathway, non-oxidative phase, fructose-6P => ribose-5P (M00007)
